S-adenosyl-L-methionine biosynthesis in Martelella alba

Class: Amino-acid biosynthesis. Proteins placed by automatic annotation (unreviewed entries).

Other members. Genes: FJU08_12485 (A0A506UAK2)
